Chorismate biosynthesis in Teratosphaeria nubilosa

Class: Metabolic intermediate biosynthesis. Proteins placed by automatic annotation (unreviewed entries).

Sub-pathway: chorismate from D-erythrose 4-phosphate and phosphoenolpyruvate
Step 1 of 7: 3-deoxy-7-phosphoheptulonate synthase (EC 2.5.1.54). Genes: EJ03DRAFT_311397 (A0A6G1LBJ7)
  D-erythrose 4-phosphate + phosphoenolpyruvate + H2O = 7-phospho-2-dehydro-3-deoxy-D-arabino-heptonate + phosphate [RHEA:14717]
Step 6 of 7: 3-phosphoshikimate 1-carboxyvinyltransferase (EC 2.5.1.19); 3-dehydroquinate synthase (EC 4.2.3.4); 3-dehydroquinate dehydratase (EC 4.2.1.10); shikimate dehydrogenase (NADP(+)) (EC 1.1.1.25); shikimate kinase (EC 2.7.1.71). Genes: EJ03DRAFT_323781 (A0A6G1LK56)
  3-phosphoshikimate + phosphoenolpyruvate = 5-O-(1-carboxyvinyl)-3-phosphoshikimate + phosphate [RHEA:21256]
  7-phospho-2-dehydro-3-deoxy-D-arabino-heptonate = 3-dehydroquinate + phosphate [RHEA:21968]
  3-dehydroquinate = 3-dehydroshikimate + H2O [RHEA:21096]
  shikimate + NADP(+) = 3-dehydroshikimate + NADPH + H(+) [RHEA:17737]
  shikimate + ATP = 3-phosphoshikimate + ADP + H(+) [RHEA:13121]
Step 7 of 7: chorismate synthase (EC 4.2.3.5). Genes: EJ03DRAFT_271077 (A0A6G1LB01)
  5-O-(1-carboxyvinyl)-3-phosphoshikimate = chorismate + phosphate [RHEA:21020]
